Organism: Calamus simplicifolius
Source: MapMan bin assignment (PLAZA 5.0)

De novo (7):
CALSI_Maker00009301 CALSI_Maker00011091 CALSI_Maker00021511 CALSI_Maker00038387 CALSI_Maker00048117 CALSI_Maker00048948 CALSI_Maker00048953

Salvage (3):
CALSI_Maker00006106, CALSI_Maker00012460, CALSI_Maker00035463

MapMan bin: Carbohydrate metabolism > nucleotide sugar biosynthesis > UDP-N-acetylglucosamine biosynthesis
Identifier: 3.13.9
Parent bin: Carbohydrate metabolism > nucleotide sugar biosynthesis
Child terms with annotated genes: Carbohydrate metabolism > nucleotide sugar biosynthesis > UDP-N-acetylglucosamine biosynthesis > de novo biosynthesis (7); Carbohydrate metabolism > nucleotide sugar biosynthesis > UDP-N-acetylglucosamine biosynthesis > salvage biosynthesis (3)
